Pathway: Folate biosynthesis - Streptantibioticus cattleyicolor NRRL 8057 = DSM 46488
KEGG pathway sct00790
Organism: Streptantibioticus cattleyicolor NRRL 8057 = DSM 46488 (Prokaryotes > Bacteria > Actinomycetota > Streptantibioticus)
Derived from the reference map by orthology, which does not show that the pathway is active here.
Class: Metabolism > Metabolism of cofactors and vitamins

[Tetrahydrofolate biosynthesis, GTP => THF (module M00126, partly present)]
(1) GTP => Formamidopyrimidine nucleoside triphosphate. GTP + H2O <=> Formamidopyrimidine nucleoside triphosphate (R00428, EC 3.5.4.16). Catalysed by GTP cyclohydrolase IA: folE (SCAT_0570), folEA (SCAT_2652).
(2) Formamidopyrimidine nucleoside triphosphate => 2,5-Diaminopyrimidine nucleoside triphosphate. Formamidopyrimidine nucleoside triphosphate + H2O <=> 2,5-Diaminopyrimidine nucleoside triphosphate + Formate (R05046, EC 3.5.4.16). Catalysed by GTP cyclohydrolase IA: folE, folEA.
(3) 2,5-Diaminopyrimidine nucleoside triphosphate <=> 2,5-Diamino-6-(5'-triphosphoryl-3',4'-trihydroxy-2'-oxopentyl)-amino-4-oxopyrimidine (R05048, EC 3.5.4.16). Catalysed by GTP cyclohydrolase IA: folE, folEA.
(4) 2,5-Diamino-6-(5'-triphosphoryl-3',4'-trihydroxy-2'-oxopentyl)-amino-4-oxopyrimidine => 7,8-Dihydroneopterin 3'-triphosphate. 7,8-Dihydroneopterin 3'-triphosphate + H2O <=> 2,5-Diamino-6-(5'-triphosphoryl-3',4'-trihydroxy-2'-oxopentyl)-amino-4-oxopyrimidine (R04639, EC 3.5.4.16). Catalysed by GTP cyclohydrolase IA: folE, folEA.
(5) 7,8-Dihydroneopterin 3'-triphosphate => Dihydroneopterin phosphate. Reaction R04638. No gene is listed for this step.
(6) Dihydroneopterin phosphate => 7,8-Dihydroneopterin. Reaction R04621. No gene is listed for this step.
(7) 7,8-Dihydroneopterin => 6-(Hydroxymethyl)-7,8-dihydropterin. 7,8-Dihydroneopterin <=> Glycolaldehyde + 6-(Hydroxymethyl)-7,8-dihydropterin (R03504, EC 4.1.2.25). Catalysed by 7,8-dihydroneopterin aldolase/epimerase/oxygenase: folB (SCAT_2647).
(8) 6-(Hydroxymethyl)-7,8-dihydropterin => 6-Hydroxymethyl-7,8-dihydropterin diphosphate. ATP + 6-(Hydroxymethyl)-7,8-dihydropterin <=> AMP + 6-Hydroxymethyl-7,8-dihydropterin diphosphate (R03503, EC 2.7.6.3). Catalysed by 2-amino-4-hydroxy-6-hydroxymethyldihydropteridine diphosphokinase: SCAT_2646.
(9) From the product of step 7: 6-(Hydroxymethyl)-7,8-dihydropterin => Dihydropteroate. 6-(Hydroxymethyl)-7,8-dihydropterin + 4-Aminobenzoate <=> Dihydropteroate + H2O (R03066, EC 2.5.1.15). Catalysed by dihydropteroate synthase: sul (SCAT_2649).
(10) From the product of step 8: 6-Hydroxymethyl-7,8-dihydropterin diphosphate => Dihydropteroate. 6-Hydroxymethyl-7,8-dihydropterin diphosphate + 4-Aminobenzoate <=> Diphosphate + Dihydropteroate (R03067, EC 2.5.1.15). Catalysed by dihydropteroate synthase: sul.
(11) Dihydropteroate => Dihydrofolate. ATP + Dihydropteroate + L-Glutamate <=> ADP + Orthophosphate + Dihydrofolate (R02237, EC 6.3.2.12, 6.3.2.17). Catalysed by dihydrofolate synthase / folylpolyglutamate synthase: SCAT_1736.
(12) Dihydrofolate <=> Tetrahydrofolate. Reaction R00936 or R00939. No gene is listed for this step.

[PreQ1 biosynthesis, GTP => 7-Aminomethyl-7-deazaguanine (module M00988, partly present)]
(1) GTP => Formamidopyrimidine nucleoside triphosphate. Reaction R00428 (folE, folEA), as in step 1 of module M00126.
(2) Formamidopyrimidine nucleoside triphosphate => 2,5-Diaminopyrimidine nucleoside triphosphate. Reaction R05046 (folE, folEA), as in step 2 of module M00126.
(3) 2,5-Diaminopyrimidine nucleoside triphosphate => 2,5-Diamino-6-(5'-triphosphoryl-3',4'-trihydroxy-2'-oxopentyl)-amino-4-oxopyrimidine. Reaction R05048 (folE, folEA), as in step 3 of module M00126.
(4) 2,5-Diamino-6-(5'-triphosphoryl-3',4'-trihydroxy-2'-oxopentyl)-amino-4-oxopyrimidine => 7,8-Dihydroneopterin 3'-triphosphate. Reaction R04639 (folE, folEA), as in step 4 of module M00126.
(5) 7,8-Dihydroneopterin 3'-triphosphate => 6-Carboxy-5,6,7,8-tetrahydropterin. 7,8-Dihydroneopterin 3'-triphosphate + H2O <=> 6-Carboxy-5,6,7,8-tetrahydropterin + Acetaldehyde + Triphosphate (R09959, EC 4.1.2.50). Catalysed by 6-pyruvoyltetrahydropterin/6-carboxytetrahydropterin synthase: SCAT_0572.
(6) 6-Carboxy-5,6,7,8-tetrahydropterin => 7-Carboxy-7-carbaguanine. 6-Carboxy-5,6,7,8-tetrahydropterin <=> 7-Carboxy-7-carbaguanine + Ammonia (R10002, EC 4.3.99.3). Catalysed by 7-carboxy-7-deazaguanine synthase: SCAT_0571.
(7) 7-Carboxy-7-carbaguanine => 7-Cyano-7-carbaguanine. 2 ATP + Ammonia + 7-Carboxy-7-carbaguanine <=> 2 AMP + 2 Diphosphate + 7-Cyano-7-carbaguanine (R09978, EC 6.3.4.20). Catalysed by 7-cyano-7-deazaguanine synthase: queC (SCAT_0573).
(8) 7-Cyano-7-carbaguanine => 7-Aminomethyl-7-carbaguanine. Reaction R07605. No gene is listed for this step.

[Molybdenum cofactor biosynthesis, GTP => molybdenum cofactor (module M00880, partly present)]
(1) GTP => (8S)-3',8-Cyclo-7,8-dihydroguanosine 5'-triphosphate. GTP + S-Adenosyl-L-methionine + Reduced acceptor <=> (8S)-3',8-Cyclo-7,8-dihydroguanosine 5'-triphosphate + 5'-Deoxyadenosine + L-Methionine + Acceptor (R09394, EC 4.1.99.22). Catalysed by GTP 3',8-cyclase: moaA (SCAT_1021), SCAT_2911, SCAT_2913.
(2) (8S)-3',8-Cyclo-7,8-dihydroguanosine 5'-triphosphate => Precursor Z. (8S)-3',8-Cyclo-7,8-dihydroguanosine 5'-triphosphate + H2O <=> Precursor Z + Diphosphate (R11372, EC 4.6.1.17). Catalysed by cyclic pyranopterin monophosphate synthase: moaC (SCAT_2193).
(3) Precursor Z => Molybdopterin. Precursor Z + 2 Thiocarboxy-[sulfur-carrier protein] <=> Molybdopterin + 2 Sulfur-carrier protein (R09395, EC 2.8.1.12). Catalysed by molybdopterin synthase catalytic subunit: moaE (SCAT_4062).
(4) Molybdopterin => Adenylated molybdopterin. Reaction R09726. No gene is listed for this step.
(5) Adenylated molybdopterin => Molybdoenzyme molybdenum cofactor. Adenylated molybdopterin + Molybdate <=> Molybdoenzyme molybdenum cofactor + AMP + H2O (R09735, EC 2.10.1.1). Catalysed by molybdopterin molybdotransferase: moaE (SCAT_2194), SCAT_3057.

[Further reactions]
- GTP => 2,5-Diamino-6-(5-phospho-D-ribosylamino)pyrimidin-4(3H)-one. GTP + 4 H2O <=> Formate + 2,5-Diamino-6-(5-phospho-D-ribosylamino)pyrimidin-4(3H)-one + 2 Orthophosphate (R00425, EC 3.5.4.25). Catalysed by 3,4-dihydroxy 2-butanone 4-phosphate synthase / GTP cyclohydrolase II: ribAB (SCAT_5373).
- 7,8-Dihydroneopterin 3'-triphosphate => 6-Pyruvoyltetrahydropterin. 7,8-Dihydroneopterin 3'-triphosphate <=> 6-Pyruvoyltetrahydropterin + Triphosphate (R04286, EC 4.2.3.12). Catalysed by 6-pyruvoyltetrahydropterin/6-carboxytetrahydropterin synthase: SCAT_0572.
- 7,8-Dihydroneopterin => 7,8-Dihydroxanthopterin. 7,8-Dihydroneopterin + Oxygen <=> 7,8-Dihydroxanthopterin + Formate + Glycolaldehyde (R11037, EC 1.13.11.81). Catalysed by 7,8-dihydroneopterin aldolase/epimerase/oxygenase: folB.
- 7,8-Dihydroneopterin <=> 7,8-Dihydromonapterin (R11073, EC 5.1.99.8). Catalysed by 7,8-dihydroneopterin aldolase/epimerase/oxygenase: folB.
- Tetrahydrofolate <=> THF-L-glutamate. ATP + Tetrahydrofolate + L-Glutamate <=> ADP + Orthophosphate + THF-L-glutamate (R00942, EC 6.3.2.17). Catalysed by dihydrofolate synthase / folylpolyglutamate synthase: SCAT_1736.
- 4a-Hydroxytetrahydrobiopterin => Dihydrobiopterin. 4a-Hydroxytetrahydrobiopterin <=> Dihydrobiopterin + H2O (R04734, EC 4.2.1.96). Catalysed by 4a-hydroxytetrahydrobiopterin dehydratase: dcoH (SCAT_1365), SCAT_5465.
- Chorismate => 4-Amino-4-deoxychorismate. Chorismate + L-Glutamine <=> 4-Amino-4-deoxychorismate + L-Glutamate (R01716, EC 2.6.1.85). Catalysed by para-aminobenzoate synthetase component II: pabA (SCAT_3092); para-aminobenzoate synthetase: pab (SCAT_1462), pab (SCAT_5490).
- THF-polyglutamate <=> THF-polyglutamate. ATP + THF-polyglutamate(n) + L-Glutamate <=> ADP + Orthophosphate + THF-polyglutamate(n+1) (R04241, EC 6.3.2.17). Catalysed by dihydrofolate synthase / folylpolyglutamate synthase: SCAT_1736.
